# Coenzyme metabolism > iron-sulfur cluster assembly machinery > mitochondrial ISC system > export machinery > sulfhydryl oxidase (ERV1)

Organism: Carica papaya
Source: MapMan bin assignment (PLAZA 5.0)

Genes assigned to this bin (1):
- Cpa.g.sc106.74

Identifier: 7.11.2.3.2
Parent bin: Coenzyme metabolism > iron-sulfur cluster assembly machinery > mitochondrial ISC system > export machinery
